Pathway: Glycosphingolipid biosynthesis - ganglio series - Poecilia reticulata (guppy)
KEGG pathway pret00604
Organism: Poecilia reticulata (guppy) (Eukaryotes > Animals > Fishes > other Teleostei)
Projected from a reference pathway through KEGG orthologs, so not all of it need apply to this organism.
Class: Metabolism > Glycan biosynthesis and metabolism

Glycosphingolipid biosynthesis, ganglio series, LacCer => GT3 (module M00069, complete in this genome)
1. Lactosylceramide => GM3. CMP-N-acetylneuraminate + Lactosylceramide <=> CMP + GM3 (R05937, EC 2.4.3.9). Catalysed by lactosylceramide alpha-2,3-sialyltransferase (sialyltransferase 9): st3gal5 (103471010).
2. GM3 => GD3. CMP-N-acetylneuraminate + GM3 <=> CMP + GD3 (R05940, EC 2.4.3.8). Catalysed by alpha-N-acetylneuraminate alpha-2,8-sialyltransferase (sialyltransferase 8A): st8sia1 (103459243).
3. GD3 => GT3. CMP-N-acetylneuraminate + GD3 <=> CMP + GT3 (R05947, EC 2.4.3.8). Catalysed by alpha-N-acetyl-neuraminate alpha-2,8-sialyltransferase (sialyltransferase 8E): st8sia5 (103473448); alpha-N-acetylneuraminate alpha-2,8-sialyltransferase (sialyltransferase 8A): st8sia1.

Further reactions
  Lactosylceramide => GA2. UDP-N-acetyl-D-galactosamine + Lactosylceramide <=> UDP + GA2 (R05938, EC 2.4.1.92). Catalysed by (N-Acetylneuraminyl)-galactosylglucosylceramide N-acetylgalactosaminyltransferase: b4galnt1b (103465386), b4galnt1a (103467344).
  GA2 => Asialo-GM1. UDP-D-galactose + GA2 <=> UDP + Asialo-GM1 (R05956, EC 2.4.1.62). Catalysed by ganglioside galactosyltransferase: b3galt4 (103467526).
  Asialo-GM1 => GM1b. CMP-N-acetylneuraminate + Asialo-GM1 <=> CMP + GM1b (R05957, EC 2.4.3.2). Catalysed by beta-galactoside alpha-2,3-sialyltransferase (sialyltransferase 4A): 103472023; beta-galactoside alpha-2,3-sialyltransferase (sialyltransferase 4B): st3gal2 (103466810).
  GM1b => GD1c. CMP-N-acetylneuraminate + GM1b <=> CMP + GD1c (R05958). Catalysed by alpha-N-acetyl-neuraminate alpha-2,8-sialyltransferase (sialyltransferase 8E): st8sia5.
  GM1b => GD1a. CMP-N-acetylneuraminate + GM1b <=> CMP + GD1a (R05959, EC 2.4.3.7). Catalysed by N-acetylgalactosaminide alpha-2,6-sialyltransferase (sialyltransferase 7C): st6galnac3 (103479928); N-acetylgalactosaminide alpha-2,6-sialyltransferase (sialyltransferase 7D): st6galnac4 (103473419); N-acetylgalactosaminide alpha-2,6-sialyltransferase (sialyltransferase 7E): st6galnac5b (103463597); N-acetylgalactosaminide alpha-2,6-sialyltransferase (sialyltransferase 7F): st6galnac6 (103473417).
  GM3 => GM2. UDP-N-acetyl-D-galactosamine + GM3 <=> UDP + GM2 (R05939, EC 2.4.1.92). Catalysed by (N-Acetylneuraminyl)-galactosylglucosylceramide N-acetylgalactosaminyltransferase: b4galnt1b, b4galnt1a.
  GM2 => GM1. UDP-D-galactose + GM2 <=> UDP + GM1 (R05941, EC 2.4.1.62). Catalysed by ganglioside galactosyltransferase: b3galt4.
  GM1 => GD1a. CMP-N-acetylneuraminate + GM1 <=> CMP + GD1a (R05942, EC 2.4.3.2). Catalysed by beta-galactoside alpha-2,3-sialyltransferase (sialyltransferase 4A): 103472023; beta-galactoside alpha-2,3-sialyltransferase (sialyltransferase 4B): st3gal2.
  GD1a => GT1a. CMP-N-acetylneuraminate + GD1a <=> CMP + GT1a (R05943, EC 2.4.3.-). Catalysed by alpha-N-acetyl-neuraminate alpha-2,8-sialyltransferase (sialyltransferase 8E): st8sia5.
  GD1a => GT1aalpha. CMP-N-acetylneuraminate + GD1a <=> CMP + GT1aalpha (R05945). Catalysed by N-acetylgalactosaminide alpha-2,6-sialyltransferase (sialyltransferase 7F): st6galnac6.
  GM1 => GM2. GM1 + H2O <=> GM2 + D-Galactose (R06010, EC 3.2.1.23). Catalysed by beta-galactosidase: glb1 (103466289).
  GM2 => GM3. GM2 + H2O <=> GM3 + N-Acetyl-D-galactosamine (R06004, EC 3.2.1.52). Catalysed by hexosaminidase: hexa (103466557), hexb (103473372).
  GD3 => GD2. UDP-N-acetyl-D-galactosamine + GD3 <=> UDP + GD2 (R05946, EC 2.4.1.92). Catalysed by (N-Acetylneuraminyl)-galactosylglucosylceramide N-acetylgalactosaminyltransferase: b4galnt1b, b4galnt1a.
  GD2 => GD1b. UDP-D-galactose + GD2 <=> UDP + GD1b (R05948, EC 2.4.1.62). Catalysed by ganglioside galactosyltransferase: b3galt4.
  GD1b => GT1b. CMP-N-acetylneuraminate + GD1b <=> CMP + GT1b (R05949, EC 2.4.3.2). Catalysed by beta-galactoside alpha-2,3-sialyltransferase (sialyltransferase 4A): 103472023; beta-galactoside alpha-2,3-sialyltransferase (sialyltransferase 4B): st3gal2.
  GT1b => GQ1b. CMP-N-acetylneuraminate + GT1b <=> CMP + GQ1b (R05950, EC 2.4.99.-). Catalysed by alpha-N-acetyl-neuraminate alpha-2,8-sialyltransferase (sialyltransferase 8E): st8sia5.
  GT1b => GQ1balpha. CMP-N-acetylneuraminate + GT1b <=> CMP + GQ1balpha (R05951). Catalysed by N-acetylgalactosaminide alpha-2,6-sialyltransferase (sialyltransferase 7F): st6galnac6.
  GT3 => GT2. UDP-N-acetyl-D-galactosamine + GT3 <=> UDP + GT2 (R05952, EC 2.4.1.92). Catalysed by (N-Acetylneuraminyl)-galactosylglucosylceramide N-acetylgalactosaminyltransferase: b4galnt1b, b4galnt1a.
  GT2 => GT1c. UDP-D-galactose + GT2 <=> UDP + GT1c (R05953, EC 2.4.1.62). Catalysed by ganglioside galactosyltransferase: b3galt4.

Other genes on the map
  slc33a1 (103474396): MFS transporter, PAT family, solute carrier family 33 (acetyl-CoA transportor), member 1 [K03372; EC 2.3.1.-]

Modules complete in this genome
  Glycosphingolipid biosynthesis, ganglio series, LacCer => GT3 (M00069)
